Pathway: Protein export - Kaistella antarctica
KEGG pathway cant03060
Organism: Kaistella antarctica (Prokaryotes > Bacteria > Bacteroidota > Kaistella)
Genes are placed on KEGG's reference pathway by orthology. The organism may not use every step.
Only part of this genome's gene assignments is listed here.
Class: Genetic Information Processing > Folding, sorting and degradation

The protein export is the active transport of proteins from the cytoplasm to the exterior of the cell, or to the periplasmic compartment in Gram-negative bacteria. The sec dependent pathway is the general protein export system that transports newly synthesized proteins into or across the cell membrane. The translocation channel is formed from a conserved trimeric membrane protein complex, called the Sec61/SecY complex. The twin-arginine translocation (Tat) pathway is another protein transport system that transports folded proteins in bacteria, archaea, and chloroplasts. Many Tat systems comprise three functionally different membrane proteins, TatA, TatB, and TatC, but TatA and TatE seem to have overlapping functions, with TatA having by far the more important role.

## Genes
* secA (NCTC13489_02250): preprotein translocase subunit SecA [K03070; EC 7.4.2.8]
* secY (NCTC13489_02555): preprotein translocase subunit SecY [K03076]
* lepB (NCTC13489_00224): signal peptidase I [K03100; EC 3.4.21.89]
* lspA (NCTC13489_02403): signal peptidase II [K03101; EC 3.4.23.36]
* ffh (NCTC13489_00282): signal recognition particle subunit SRP54 [K03106; EC 3.6.5.4]
* ftsY (NCTC13489_02660): fused signal recognition particle receptor [K03110]
* tatC2 (NCTC13489_00602): sec-independent protein translocase protein TatC [K03118]
* yajC (NCTC13489_02433): preprotein translocase subunit YajC [K03210]
* yidC (NCTC13489_02473): YidC/Oxa1 family membrane protein insertase [K03217]
* secDF (NCTC13489_00189): SecD/SecF fusion protein [K12257]
